NAD(+) biosynthesis in Draconibacterium halophilum

Class: Cofactor biosynthesis. Proteins placed by automatic annotation (unreviewed entries).

Sub-pathway: iminoaspartate from L-aspartate (oxidase route)
Step 1 of 1: L-aspartate oxidase (EC 1.4.3.16). Genes: nadB (G0Q07_19885, A0A6C0RIZ0)
  L-aspartate + O2 = iminosuccinate + H2O2 [RHEA:25876]

Sub-pathway: nicotinate D-ribonucleotide from nicotinate
Step 1 of 1: nicotinate phosphoribosyltransferase (EC 6.3.4.21). Genes: G0Q07_05555 (A0A6C0RDJ4)
  5-phospho-alpha-D-ribose 1-diphosphate + nicotinate + ATP + H2O = nicotinate beta-D-ribonucleotide + ADP + phosphate + diphosphate [RHEA:36163]

Sub-pathway: quinolinate from L-kynurenine
Step 2 of 3: kynureninase (EC 3.7.1.3). Genes: kynU (G0Q07_17835, A0A6C0RGB1)
  L-kynurenine + H2O = anthranilate + L-alanine + H(+) [RHEA:16813]
  3-hydroxy-L-kynurenine + H2O = 3-hydroxyanthranilate + L-alanine + H(+) [RHEA:25143]

Sub-pathway: quinolinate from iminoaspartate
Step 1 of 1: quinolinate synthase (EC 2.5.1.72). Genes: nadA (G0Q07_00945, A0A6C0R7U2)
  iminosuccinate + dihydroxyacetone phosphate = quinolinate + phosphate + 2 H2O + H(+) [RHEA:25888]

Sub-pathway: nicotinate D-ribonucleotide from quinolinate
Step 1 of 1: nicotinate-nucleotide diphosphorylase (carboxylating) (EC 2.4.2.19). Genes: nadC (G0Q07_19880, A0A6C0RKL0)
  nicotinate beta-D-ribonucleotide + CO2 + diphosphate = quinolinate + 5-phospho-alpha-D-ribose 1-diphosphate + 2 H(+) [RHEA:12733]

Sub-pathway: deamido-NAD(+) from nicotinate D-ribonucleotide
Step 1 of 1: nicotinate-nucleotide adenylyltransferase (EC 2.7.7.18). Genes: nadD (G0Q07_19120, A0A6C0RJ94)
  nicotinate beta-D-ribonucleotide + ATP + H(+) = deamido-NAD(+) + diphosphate [RHEA:22860]

Sub-pathway: NAD(+) from deamido-NAD(+) (L-Gln route)
Step 1 of 1: NAD(+) synthase (glutamine-hydrolyzing) (EC 6.3.5.1). Genes: nadE (G0Q07_05940, A0A6C0RBI7)
  deamido-NAD(+) + L-glutamine + ATP + H2O = L-glutamate + AMP + diphosphate + NAD(+) + H(+) [RHEA:24384]
